Thiamine diphosphate biosynthesis in Serratia odorifera DSM 4582

Class: Cofactor biosynthesis. Proteins placed by automatic annotation (unreviewed entries).

Sub-pathway: 4-methyl-5-(2-phosphoethyl)-thiazole from 5-(2-hydroxyethyl)-4-methylthiazole
Step 1 of 1: hydroxyethylthiazole kinase (EC 2.7.1.50). Genes: thiM (HMPREF0758_2546, D4E2Z6)
  5-(2-hydroxyethyl)-4-methylthiazole + ATP = 4-methyl-5-(2-phosphooxyethyl)-thiazole + ADP + H(+) [RHEA:24212]

Sub-pathway: thiamine phosphate from 4-amino-2-methyl-5-diphosphomethylpyrimidine and 4-methyl-5-(2-phosphoethyl)-thiazole
Step 1 of 1: thiamine phosphate synthase (EC 2.5.1.3). Genes: thiE (HMPREF0758_1669, D4E0G9)
  2-[(2R,5Z)-2-carboxy-4-methylthiazol-5(2H)-ylidene]ethyl phosphate + 4-amino-2-methyl-5-(diphosphooxymethyl)pyrimidine + 2 H(+) = thiamine phosphate + CO2 + diphosphate [RHEA:47844]
  4-methyl-5-(2-phosphooxyethyl)-thiazole + 4-amino-2-methyl-5-(diphosphooxymethyl)pyrimidine + H(+) = thiamine phosphate + diphosphate [RHEA:22328]
  2-(2-carboxy-4-methylthiazol-5-yl)ethyl phosphate + 4-amino-2-methyl-5-(diphosphooxymethyl)pyrimidine + 2 H(+) = thiamine phosphate + CO2 + diphosphate [RHEA:47848]

Sub-pathway: thiamine phosphate from thiamine
Step 1 of 1: thiamine kinase (EC 2.7.1.89). Genes: thiK (HMPREF0758_4173, D4E7M3)
  thiamine + ATP = thiamine phosphate + ADP + H(+) [RHEA:12012]

Sub-pathway: thiamine diphosphate from thiamine phosphate
Step 1 of 1: thiamine-phosphate kinase (EC 2.7.4.16). Genes: thiL (HMPREF0758_0224, D4DWC4)
  thiamine phosphate + ATP = thiamine diphosphate + ADP [RHEA:15913]

Not placed at a step:
Member: tRNA uracil 4-sulfurtransferase (EC 2.8.1.4). Genes: thiI (HMPREF0758_0218, D4DWB8)
  [ThiI sulfur-carrier protein]-S-sulfanyl-L-cysteine + a uridine in tRNA + 2 reduced [2Fe-2S]-[ferredoxin] + ATP + H(+) = [ThiI sulfur-carrier protein]-L-cysteine + a 4-thiouridine in tRNA + 2 oxidized [2Fe-2S]-[ferredoxin] + AMP + diphosphate [RHEA:24176]
  [ThiS sulfur-carrier protein]-C-terminal Gly-Gly-AMP + S-sulfanyl-L-cysteinyl-[cysteine desulfurase] + AH2 = [ThiS sulfur-carrier protein]-C-terminal-Gly-aminoethanethioate + L-cysteinyl-[cysteine desulfurase] + A + AMP + 2 H(+) [RHEA:43340]
Member: phosphomethylpyrimidine synthase (EC 4.1.99.17). Genes: thiC (HMPREF0758_1670, D4E0H0)
  5-amino-1-(5-phospho-beta-D-ribosyl)imidazole + S-adenosyl-L-methionine = 4-amino-2-methyl-5-(phosphooxymethyl)pyrimidine + CO + 5'-deoxyadenosine + formate + L-methionine + 3 H(+) [RHEA:24840]
Member: thiazole synthase (EC 2.8.1.10). Genes: thiG (HMPREF0758_1666, D4E0G6)
  [ThiS sulfur-carrier protein]-C-terminal-Gly-aminoethanethioate + 2-iminoacetate + 1-deoxy-D-xylulose 5-phosphate = [ThiS sulfur-carrier protein]-C-terminal Gly-Gly + 2-[(2R,5Z)-2-carboxy-4-methylthiazol-5(2H)-ylidene]ethyl phosphate + 2 H2O + H(+) [RHEA:26297]
Member: aminopyrimidine aminohydrolase (EC 3.5.99.2). Genes: HMPREF0758_0303 (D4DWK3)
  4-amino-5-aminomethyl-2-methylpyrimidine + H2O = 4-amino-5-hydroxymethyl-2-methylpyrimidine + NH4(+) [RHEA:31799]
  thiamine + H2O = 5-(2-hydroxyethyl)-4-methylthiazole + 4-amino-5-hydroxymethyl-2-methylpyrimidine + H(+) [RHEA:17509]
Other members. Genes: thiD (HMPREF0758_2547, D4E2Z7)
